2-deoxy-D-ribose 1-phosphate degradation in Aquibacillus halophilus

Class: Carbohydrate degradation. Proteins placed by automatic annotation (unreviewed entries).

Sub-pathway: D-glyceraldehyde 3-phosphate and acetaldehyde from 2-deoxy-alpha-D-ribose 1-phosphate
Step 2 of 2: deoxyribose-phosphate aldolase (EC 4.1.2.4). Genes: deoC (GH741_03135, A0A6A8DAS7), deoC (GH741_10315, A0A6A8DBS2), deoC (GH741_12660, A0A6A8DIF1)
  2-deoxy-D-ribose 5-phosphate = D-glyceraldehyde 3-phosphate + acetaldehyde [RHEA:12821]
